# Peaxi162Scf00882g00021 targets (part 2 of 2)

Organism: Petunia axillaris
Source: PlantRegMap
Method: promoter scan with the factor's binding motif, no further support

Genes with the motif in their promoter, continued:
Peaxi162Scf00264g00089, Peaxi162Scf00266g00081, Peaxi162Scf00268g00117, Peaxi162Scf00270g00317, Peaxi162Scf00270g00824, Peaxi162Scf00271g00832, Peaxi162Scf00271g00833, Peaxi162Scf00274g00311, Peaxi162Scf00274g00351, Peaxi162Scf00274g00446, Peaxi162Scf00274g00732, Peaxi162Scf00274g00752, Peaxi162Scf00275g00215, Peaxi162Scf00276g01016, Peaxi162Scf00282g00128, Peaxi162Scf00282g00133, Peaxi162Scf00282g00137, Peaxi162Scf00282g00338, Peaxi162Scf00284g00135, Peaxi162Scf00284g00819, Peaxi162Scf00284g01051, Peaxi162Scf00285g00214, Peaxi162Scf00285g00824, Peaxi162Scf00286g00532, Peaxi162Scf00286g00719,
Peaxi162Scf00286g00829, Peaxi162Scf00286g10022, Peaxi162Scf00287g01620, Peaxi162Scf00288g00005, Peaxi162Scf00290g00816, Peaxi162Scf00290t00101, Peaxi162Scf00295g00033, Peaxi162Scf00295g00075, Peaxi162Scf00295g00510, Peaxi162Scf00296g00116, Peaxi162Scf00296g01213, Peaxi162Scf00297g00086, Peaxi162Scf00298g00054, Peaxi162Scf00299g00546, Peaxi162Scf00299g00549, Peaxi162Scf00299g00636, Peaxi162Scf00299g00844, Peaxi162Scf00300g00064, Peaxi162Scf00300g00087, Peaxi162Scf00302g00113, Peaxi162Scf00304g00127, Peaxi162Scf00304g00137, Peaxi162Scf00304g00518, Peaxi162Scf00304g01343, Peaxi162Scf00309g00013,
Peaxi162Scf00309g00036, Peaxi162Scf00309g00620, Peaxi162Scf00309g00623, Peaxi162Scf00309g00916, Peaxi162Scf00311g01420, Peaxi162Scf00314g00229, Peaxi162Scf00314g00335, Peaxi162Scf00314g00437, Peaxi162Scf00314g00627, Peaxi162Scf00314g00744, Peaxi162Scf00314g00938, Peaxi162Scf00317g00115, Peaxi162Scf00319g00511, Peaxi162Scf00321g00008, Peaxi162Scf00321g00041, Peaxi162Scf00322g00039, Peaxi162Scf00323g00616, Peaxi162Scf00323g00620, Peaxi162Scf00323g00817, Peaxi162Scf00324g00113, Peaxi162Scf00324g00227, Peaxi162Scf00325g00071, Peaxi162Scf00328g00015, Peaxi162Scf00328g00022, Peaxi162Scf00328g00097,
Peaxi162Scf00328g00117, Peaxi162Scf00328g00129, Peaxi162Scf00328g00319, Peaxi162Scf00328g01215, Peaxi162Scf00329g00011, Peaxi162Scf00329g00212, Peaxi162Scf00329g00929, Peaxi162Scf00329g00933, Peaxi162Scf00329g00938, Peaxi162Scf00329g00939, Peaxi162Scf00329g00940, Peaxi162Scf00331g00003, Peaxi162Scf00332g00625, Peaxi162Scf00336g00010, Peaxi162Scf00336g00087, Peaxi162Scf00337g00625, Peaxi162Scf00338g00116, Peaxi162Scf00338g00218, Peaxi162Scf00341g00624, Peaxi162Scf00341g00819, Peaxi162Scf00342g00011, Peaxi162Scf00342g00025, Peaxi162Scf00344g00199, Peaxi162Scf00344g01711, Peaxi162Scf00344g02023,
Peaxi162Scf00345g00022, Peaxi162Scf00345g00619, Peaxi162Scf00345g01028, Peaxi162Scf00346g00315, Peaxi162Scf00347g00014, Peaxi162Scf00347g00020, Peaxi162Scf00347g00041, Peaxi162Scf00347g00329, Peaxi162Scf00347g00517, Peaxi162Scf00347g00821, Peaxi162Scf00349t00031, Peaxi162Scf00350g00058, Peaxi162Scf00351g00051, Peaxi162Scf00351g00322, Peaxi162Scf00351g00517, Peaxi162Scf00353g00001, Peaxi162Scf00353g00735, Peaxi162Scf00353g00743, Peaxi162Scf00354g00225, Peaxi162Scf00357g00013, Peaxi162Scf00357g00065, Peaxi162Scf00357g00114, Peaxi162Scf00359g00324, Peaxi162Scf00360g00003, Peaxi162Scf00360g00410,
Peaxi162Scf00361g00612, Peaxi162Scf00362g00137, Peaxi162Scf00362g00145, Peaxi162Scf00362g00335, Peaxi162Scf00362g00411, Peaxi162Scf00362g00641, Peaxi162Scf00362g00940, Peaxi162Scf00362g00962, Peaxi162Scf00362g01152, Peaxi162Scf00363g00323, Peaxi162Scf00365g00014, Peaxi162Scf00365g00043, Peaxi162Scf00365g00066, Peaxi162Scf00365g00413, Peaxi162Scf00365g00618, Peaxi162Scf00366g00011, Peaxi162Scf00366g00029, Peaxi162Scf00367g00519, Peaxi162Scf00367g00520, Peaxi162Scf00367g00726, Peaxi162Scf00367g00727, Peaxi162Scf00368g00024, Peaxi162Scf00372t00081, Peaxi162Scf00375g00035, Peaxi162Scf00376g00010,
Peaxi162Scf00377g00074, Peaxi162Scf00377g00920, Peaxi162Scf00378g00416, Peaxi162Scf00378g00417, Peaxi162Scf00378g00813, Peaxi162Scf00379g00914, Peaxi162Scf00382g00032, Peaxi162Scf00382g00219, Peaxi162Scf00384g00211, Peaxi162Scf00384g00416, Peaxi162Scf00384g00421, Peaxi162Scf00388g00051, Peaxi162Scf00388g01015, Peaxi162Scf00389g00942, Peaxi162Scf00390g00329, Peaxi162Scf00390g00330, Peaxi162Scf00390g00538, Peaxi162Scf00390g00722, Peaxi162Scf00390g00821, Peaxi162Scf00392g00730, Peaxi162Scf00393g00092, Peaxi162Scf00394g00061, Peaxi162Scf00394g00617, Peaxi162Scf00394g00716, Peaxi162Scf00395g00012,
Peaxi162Scf00395g00118, Peaxi162Scf00397g00041, Peaxi162Scf00398g00018, Peaxi162Scf00398g00720, Peaxi162Scf00399g00519, Peaxi162Scf00399g00920, Peaxi162Scf00400g00039, Peaxi162Scf00401g00003, Peaxi162Scf00402g00013, Peaxi162Scf00404g00061, Peaxi162Scf00404g00079, Peaxi162Scf00405g00135, Peaxi162Scf00405g01311, Peaxi162Scf00406g00025, Peaxi162Scf00406g00046, Peaxi162Scf00406g00128, Peaxi162Scf00406g00132, Peaxi162Scf00406g01118, Peaxi162Scf00408g00417, Peaxi162Scf00408g00839, Peaxi162Scf00411g00049, Peaxi162Scf00411g00117, Peaxi162Scf00413g00061, Peaxi162Scf00413g00088, Peaxi162Scf00415g00213,
Peaxi162Scf00416g00418, Peaxi162Scf00417g01212, Peaxi162Scf00419g00024, Peaxi162Scf00420g00243, Peaxi162Scf00420g00830, Peaxi162Scf00420g00847, Peaxi162Scf00420g00853, Peaxi162Scf00420g00943, Peaxi162Scf00424g00032, Peaxi162Scf00424g00069, Peaxi162Scf00425g00036, Peaxi162Scf00426g00031, Peaxi162Scf00427g00719, Peaxi162Scf00428g00106, Peaxi162Scf00428g00318, Peaxi162Scf00428g00417, Peaxi162Scf00428g00615, Peaxi162Scf00429g00714, Peaxi162Scf00431g00076, Peaxi162Scf00433g00411, Peaxi162Scf00433g00412, Peaxi162Scf00434g00616, Peaxi162Scf00434g00727, Peaxi162Scf00437g00635, Peaxi162Scf00438g00624,
Peaxi162Scf00439g00063, Peaxi162Scf00439g00064, Peaxi162Scf00439g00071, Peaxi162Scf00439g00072, Peaxi162Scf00439g00082, Peaxi162Scf00439g00083, Peaxi162Scf00439g00084, Peaxi162Scf00439g00085, Peaxi162Scf00439g00091, Peaxi162Scf00439g00092, Peaxi162Scf00440g00111, Peaxi162Scf00441g00218, Peaxi162Scf00441g00621, Peaxi162Scf00442g00029, Peaxi162Scf00444g00236, Peaxi162Scf00447g00114, Peaxi162Scf00450g00127, Peaxi162Scf00450g00417, Peaxi162Scf00450g00514, Peaxi162Scf00450g00868, Peaxi162Scf00451g00313, Peaxi162Scf00451g00821, Peaxi162Scf00452g00008, Peaxi162Scf00452g00844, Peaxi162Scf00454g10013,
Peaxi162Scf00455g00139, Peaxi162Scf00456t00002, Peaxi162Scf00457g00054, Peaxi162Scf00460g00085, Peaxi162Scf00460g00412, Peaxi162Scf00461g00112, Peaxi162Scf00462g00044, Peaxi162Scf00462g00071, Peaxi162Scf00463g00121, Peaxi162Scf00463g00127, Peaxi162Scf00463g00426, Peaxi162Scf00465g00820, Peaxi162Scf00468g00023, Peaxi162Scf00469g00019, Peaxi162Scf00469g00034, Peaxi162Scf00469g00138, Peaxi162Scf00469g00312, Peaxi162Scf00469g00724, Peaxi162Scf00470g00048, Peaxi162Scf00472g00038, Peaxi162Scf00472g00414, Peaxi162Scf00474g00725, Peaxi162Scf00474g00732, Peaxi162Scf00476g00039, Peaxi162Scf00476g00627,
Peaxi162Scf00480g00073, Peaxi162Scf00481g00048, Peaxi162Scf00481g00052, Peaxi162Scf00481g00063, Peaxi162Scf00481g00619, Peaxi162Scf00484g00210, Peaxi162Scf00486g00096, Peaxi162Scf00486g00311, Peaxi162Scf00486t00071, Peaxi162Scf00488g00042, Peaxi162Scf00488g00061, Peaxi162Scf00488g00924, Peaxi162Scf00490g00019, Peaxi162Scf00490g00028, Peaxi162Scf00490g00311, Peaxi162Scf00495g00123, Peaxi162Scf00496g00075, Peaxi162Scf00500g00714, Peaxi162Scf00504g00017, Peaxi162Scf00505g00032, Peaxi162Scf00505g00045, Peaxi162Scf00515g00029, Peaxi162Scf00516g00039, Peaxi162Scf00516g00519, Peaxi162Scf00517g00062,
Peaxi162Scf00518g00017, Peaxi162Scf00519g00028, Peaxi162Scf00519g00314, Peaxi162Scf00522g00115, Peaxi162Scf00523g00013, Peaxi162Scf00523g00062, Peaxi162Scf00523g00112, Peaxi162Scf00526g00069, Peaxi162Scf00526g00821, Peaxi162Scf00527g00063, Peaxi162Scf00527g00311, Peaxi162Scf00527g00718, Peaxi162Scf00528g00119, Peaxi162Scf00531g00327, Peaxi162Scf00535g00046, Peaxi162Scf00535g00527, Peaxi162Scf00535g00620, Peaxi162Scf00535g00717, Peaxi162Scf00535g00733, Peaxi162Scf00540g00011, Peaxi162Scf00540g00520, Peaxi162Scf00543g00048, Peaxi162Scf00544g00922, Peaxi162Scf00544g01012, Peaxi162Scf00546g00007,
Peaxi162Scf00546g00021, Peaxi162Scf00546g00118, Peaxi162Scf00547g00081, Peaxi162Scf00548g00028, Peaxi162Scf00549g00022, Peaxi162Scf00549g10014, Peaxi162Scf00550g00052, Peaxi162Scf00550g00549, Peaxi162Scf00553g00620, Peaxi162Scf00559g00213, Peaxi162Scf00560g00730, Peaxi162Scf00563g00007, Peaxi162Scf00564g00517, Peaxi162Scf00565g00015, Peaxi162Scf00566g00218, Peaxi162Scf00569g00053, Peaxi162Scf00569g00116, Peaxi162Scf00576g00120, Peaxi162Scf00578g00055, Peaxi162Scf00580g00419, Peaxi162Scf00581g00021, Peaxi162Scf00582g00084, Peaxi162Scf00583g00530, Peaxi162Scf00584g00015, Peaxi162Scf00585g00513,
Peaxi162Scf00589g00417, Peaxi162Scf00592g00451, Peaxi162Scf00592g00464, Peaxi162Scf00594g00311, Peaxi162Scf00595g00112, Peaxi162Scf00595g00415, Peaxi162Scf00597g00826, Peaxi162Scf00604g00018, Peaxi162Scf00607g00051, Peaxi162Scf00608g00008, Peaxi162Scf00608g00319, Peaxi162Scf00610g00011, Peaxi162Scf00611g00017, Peaxi162Scf00612g00038, Peaxi162Scf00618g00022, Peaxi162Scf00618g00629, Peaxi162Scf00620g00121, Peaxi162Scf00620g00617, Peaxi162Scf00620g00814, Peaxi162Scf00623g00113, Peaxi162Scf00624g00033, Peaxi162Scf00626g00416, Peaxi162Scf00626g00614, Peaxi162Scf00628g00052, Peaxi162Scf00635g00918,
Peaxi162Scf00641g00318, Peaxi162Scf00643g00021, Peaxi162Scf00645g00018, Peaxi162Scf00646g00318, Peaxi162Scf00646g00323, Peaxi162Scf00647g00014, Peaxi162Scf00647g00216, Peaxi162Scf00647g00521, Peaxi162Scf00650g00312, Peaxi162Scf00651g00114, Peaxi162Scf00652g00215, Peaxi162Scf00655g00023, Peaxi162Scf00658g00842, Peaxi162Scf00660g00046, Peaxi162Scf00662g00021, Peaxi162Scf00663g00010, Peaxi162Scf00663g00320, Peaxi162Scf00670g00348, Peaxi162Scf00672g00047, Peaxi162Scf00673g00021, Peaxi162Scf00673g00033, Peaxi162Scf00673g00111, Peaxi162Scf00674g00037, Peaxi162Scf00679g00411, Peaxi162Scf00680g00634,
Peaxi162Scf00683g00043, Peaxi162Scf00683g00230, Peaxi162Scf00683g00441, Peaxi162Scf00684g00122, Peaxi162Scf00684g00227, Peaxi162Scf00684g00326, Peaxi162Scf00684g00565, Peaxi162Scf00688g00427, Peaxi162Scf00689g00420, Peaxi162Scf00689g00564, Peaxi162Scf00690g00215, Peaxi162Scf00691g00215, Peaxi162Scf00691g00312, Peaxi162Scf00691g00518, Peaxi162Scf00692g00414, Peaxi162Scf00692g00415, Peaxi162Scf00699g00520, Peaxi162Scf00699g00521, Peaxi162Scf00700g00067, Peaxi162Scf00700g00142, Peaxi162Scf00701g00211, Peaxi162Scf00703g00210, Peaxi162Scf00709g00322, Peaxi162Scf00710g00415, Peaxi162Scf00714g00617,
Peaxi162Scf00717g00001, Peaxi162Scf00717g00314, Peaxi162Scf00718t00041, Peaxi162Scf00735g00033, Peaxi162Scf00735g00513, Peaxi162Scf00736g00011, Peaxi162Scf00736g00421, Peaxi162Scf00739g00001, Peaxi162Scf00739g00126, Peaxi162Scf00740g00002, Peaxi162Scf00740g00423, Peaxi162Scf00740g00562, Peaxi162Scf00744g00039, Peaxi162Scf00745g00038, Peaxi162Scf00745g00846, Peaxi162Scf00745g00859, Peaxi162Scf00751g00044, Peaxi162Scf00751g00316, Peaxi162Scf00753g00336, Peaxi162Scf00757g00221, Peaxi162Scf00760g00025, Peaxi162Scf00760g00322, Peaxi162Scf00761g00039, Peaxi162Scf00763g00326, Peaxi162Scf00763g00428,
Peaxi162Scf00765g00014, Peaxi162Scf00766g00210, Peaxi162Scf00770g00115, Peaxi162Scf00776g00003, Peaxi162Scf00776g00033, Peaxi162Scf00776g00116, Peaxi162Scf00776g00227, Peaxi162Scf00783g00018, Peaxi162Scf00783g00122, Peaxi162Scf00783g00216, Peaxi162Scf00784g00044, Peaxi162Scf00786g00322, Peaxi162Scf00788g00033, Peaxi162Scf00790g00017, Peaxi162Scf00795g00018, Peaxi162Scf00795g00039, Peaxi162Scf00798g00027, Peaxi162Scf00799g00516, Peaxi162Scf00802g00122, Peaxi162Scf00803g00219, Peaxi162Scf00804g00017, Peaxi162Scf00810g00008, Peaxi162Scf00811g00334, Peaxi162Scf00813g00002, Peaxi162Scf00814g00225,
Peaxi162Scf00815g00314, Peaxi162Scf00815g00357, Peaxi162Scf00816g00014, Peaxi162Scf00818g00014, Peaxi162Scf00825g00122, Peaxi162Scf00825g00225, Peaxi162Scf00825g00231, Peaxi162Scf00827g00065, Peaxi162Scf00828g00210, Peaxi162Scf00831g00213, Peaxi162Scf00836g00037, Peaxi162Scf00840t00042, Peaxi162Scf00848g00023, Peaxi162Scf00848g00224, Peaxi162Scf00852g00613, Peaxi162Scf00853g00433, Peaxi162Scf00860g00047, Peaxi162Scf00860g00435, Peaxi162Scf00870g00003, Peaxi162Scf00871g00029, Peaxi162Scf00877g00021, Peaxi162Scf00877g00126, Peaxi162Scf00878g00036, Peaxi162Scf00880g00321, Peaxi162Scf00882g00024,
Peaxi162Scf00888g00033, Peaxi162Scf00890g00001, Peaxi162Scf00890g00014, Peaxi162Scf00890g00113, Peaxi162Scf00890g00115, Peaxi162Scf00893g00434, Peaxi162Scf00894g00009, Peaxi162Scf00897g00210, Peaxi162Scf00900g00110, Peaxi162Scf00903g00005, Peaxi162Scf00904g00119, Peaxi162Scf00904g00413, Peaxi162Scf00904g00464, Peaxi162Scf00912g00144, Peaxi162Scf00915g00027, Peaxi162Scf00915g00029, Peaxi162Scf00915g00122, Peaxi162Scf00916g00007, Peaxi162Scf00916g00131, Peaxi162Scf00916g00217, Peaxi162Scf00918g00026, Peaxi162Scf00919g00310, Peaxi162Scf00926g00514, Peaxi162Scf00928g00025, Peaxi162Scf00929g00412,
Peaxi162Scf00931g00018, Peaxi162Scf00931g00022, Peaxi162Scf00934g00136, Peaxi162Scf00937g00328, Peaxi162Scf00939g00215, Peaxi162Scf00944g00011, Peaxi162Scf00944g00017, Peaxi162Scf00944g00149, Peaxi162Scf00944g00154, Peaxi162Scf00945g00005, Peaxi162Scf00949g00112, Peaxi162Scf00952g00110, Peaxi162Scf00953g00116, Peaxi162Scf00954g00037, Peaxi162Scf00959g00317, Peaxi162Scf00959g00414, Peaxi162Scf00964g00141, Peaxi162Scf00964g00153, Peaxi162Scf00970g00146, Peaxi162Scf00975t00011, Peaxi162Scf00981g00421, Peaxi162Scf00982g00013, Peaxi162Scf00985g00004, Peaxi162Scf00986g00225, Peaxi162Scf00987g00418,
Peaxi162Scf00988g00033, Peaxi162Scf00988g00323, Peaxi162Scf00993g00338, Peaxi162Scf00994g00001, Peaxi162Scf00994g00002, Peaxi162Scf00995g00323, Peaxi162Scf00998g00025, Peaxi162Scf01010g00010, Peaxi162Scf01010g00218, Peaxi162Scf01012g00011, Peaxi162Scf01013g00008, Peaxi162Scf01013g00012, Peaxi162Scf01013g00124, Peaxi162Scf01013g00127, Peaxi162Scf01021g00126, Peaxi162Scf01022g00112, Peaxi162Scf01022g00326, Peaxi162Scf01023g00009, Peaxi162Scf01035g00011, Peaxi162Scf01038g00146, Peaxi162Scf01039g00134, Peaxi162Scf01052g00324, Peaxi162Scf01056g00251, Peaxi162Scf01058g00153, Peaxi162Scf01060g00139,
Peaxi162Scf01061g00008, Peaxi162Scf01064g00259, Peaxi162Scf01069g10012, Peaxi162Scf01073g00115, Peaxi162Scf01087g00015, Peaxi162Scf01087g00127, Peaxi162Scf01092g00126, Peaxi162Scf01093g00122, Peaxi162Scf01096g00005, Peaxi162Scf01097g00110, Peaxi162Scf01101g00007, Peaxi162Scf01115g00111, Peaxi162Scf01122g00020, Peaxi162Scf01123g00018, Peaxi162Scf01132g00141, Peaxi162Scf01139g00005, Peaxi162Scf01149g00113, Peaxi162Scf01156g00005, Peaxi162Scf01161g00322, Peaxi162Scf01164g00001, Peaxi162Scf01164g00128, Peaxi162Scf01168g00117, Peaxi162Scf01181g00019, Peaxi162Scf01195g00121, Peaxi162Scf01196g00019,
Peaxi162Scf01200g00027, Peaxi162Scf01205g00019, Peaxi162Scf01216g00064, Peaxi162Scf01216g00070, Peaxi162Scf01221g00043, Peaxi162Scf01231g00215, Peaxi162Scf01242g00032, Peaxi162Scf01256g00011, Peaxi162Scf01258g00118, Peaxi162Scf01265g00004, Peaxi162Scf01302g00033, Peaxi162Scf01312g00009, Peaxi162Scf01312g00019, Peaxi162Scf01312g00057, Peaxi162Scf01313g00027, Peaxi162Scf01313g00119, Peaxi162Scf01313g00232, Peaxi162Scf01336g00018, Peaxi162Scf01338g00001, Peaxi162Scf01365g00033, Peaxi162Scf01372g00011, Peaxi162Scf01372g00048, Peaxi162Scf01375g00012, Peaxi162Scf01392g00009, Peaxi162Scf01424g00013,
Peaxi162Scf01446g00004, Peaxi162Scf01447t00001, Peaxi162Scf01487g00004, Peaxi162Scf01514g00022, Peaxi162Scf01517g00015, Peaxi162Scf01560g00004, Peaxi162Scf01569g00002, Peaxi162Scf01591g00005, Peaxi162Scf01600g00007, Peaxi162Scf01615g00010, Peaxi162Scf01619g00008, Peaxi162Scf01644g00016, Peaxi162Scf01826g00015, Peaxi162Scf01969g00020, Peaxi162Scf02133g00022, Peaxi162Scf02256g00001, Peaxi162Scf02754g00004, Peaxi162Scf02754g00120, Peaxi162Scf02754g10013, Peaxi162Scf03254g00010, Peaxi162Scf03271g00006, Peaxi162Scf03393g00016, Peaxi162Scf03709g00004, Peaxi162Scf03783g00001, Peaxi162Scf03898g00004,
Peaxi162Scf09064g00003, Peaxi162Scf11517g00001
